Pathway: Lysine degradation - Microbacterium sp. No. 7
KEGG pathway mio00310
Organism: Microbacterium sp. No. 7 (Prokaryotes > Bacteria > Actinomycetota > Microbacterium)
Genes are placed on KEGG's reference pathway by orthology. The organism may not use every step.
Class: Metabolism > Amino acid metabolism

Reactions
5-Oxopentanoate <=> Glutarate. 5-Oxopentanoate + NAD+ + H2O <=> Glutarate + NADH + H+ (R02401, EC 1.2.1.20). Catalysed by succinate-semialdehyde dehydrogenase / glutarate-semialdehyde dehydrogenase: AOA12_15245, AOA12_16440, AOA12_18365, AOA12_19630.
Crotonoyl-CoA => (S)-3-Hydroxybutanoyl-CoA. (S)-3-Hydroxybutanoyl-CoA <=> Crotonoyl-CoA + H2O (R03026, EC 4.2.1.17). Catalysed by enoyl-CoA hydratase: AOA12_02830, AOA12_17990, AOA12_19065; 3-hydroxyacyl-CoA dehydrogenase / enoyl-CoA hydratase / 3-hydroxybutyryl-CoA epimerase: AOA12_18075, AOA12_19025.
(S)-3-Hydroxybutanoyl-CoA <=> Acetoacetyl-CoA. (S)-3-Hydroxybutanoyl-CoA + NAD+ <=> Acetoacetyl-CoA + NADH + H+ (R01975, EC 1.1.1.35). Catalysed by 3-hydroxyacyl-CoA dehydrogenase / enoyl-CoA hydratase / 3-hydroxybutyryl-CoA epimerase: AOA12_18075, AOA12_19025.
Acetoacetyl-CoA => Acetyl-CoA. 2 Acetyl-CoA <=> CoA + Acetoacetyl-CoA (R00238, EC 2.3.1.9). Catalysed by acetyl-CoA C-acetyltransferase: AOA12_04735, AOA12_04965, AOA12_09035, AOA12_16455, AOA12_18080, AOA12_18225, AOA12_19030, AOA12_19055.
Enzyme N6-(dihydrolipoyl)lysine => Enzyme N6-(lipoyl)lysine. Enzyme N6-(dihydrolipoyl)lysine + NAD+ <=> Enzyme N6-(lipoyl)lysine + NADH + H+ (R07618, EC 1.8.1.4). Catalysed by dihydrolipoyl dehydrogenase: AOA12_11250, AOA12_13345.
(S)-5-Amino-3-oxohexanoic acid => Acetoacetate + L-3-Aminobutyryl-CoA. (S)-5-Amino-3-oxohexanoic acid + Acetyl-CoA <=> L-3-Aminobutyryl-CoA + Acetoacetate (R10564, EC 2.3.1.247). Catalysed by 3-keto-5-aminohexanoate cleavage enzyme: AOA12_01255.
4-Trimethylammoniobutanal => 4-Trimethylammoniobutanoate. 4-Trimethylammoniobutanal + NAD+ + H2O <=> 4-Trimethylammoniobutanoate + NADH + H+ (R03283, EC 1.2.1.3). Catalysed by aldehyde dehydrogenase (NAD+): AOA12_02350, AOA12_02640, AOA12_02665, AOA12_02755, AOA12_04605, AOA12_04695, AOA12_05030, AOA12_06565, AOA12_14900, AOA12_17685, AOA12_18125, AOA12_19235, AOA12_19430, AOA12_20670.
